Fe-Mo cofactor biosynthesis in Lutispora thermophila DSM 19022

Class: Cofactor biosynthesis. Proteins placed by automatic annotation (unreviewed entries).

Other members. Genes: SAMN02745176_01223 (A0A1M6DPU5), SAMN02745176_03364 (A0A1M6IRA5)
